Pathway: Phenazine biosynthesis - Streptomyces mirabilis
KEGG pathway smib00405
Organism: Streptomyces mirabilis (Prokaryotes > Bacteria > Actinomycetota > Streptomyces)
Projected from a reference pathway through KEGG orthologs, so not all of it need apply to this organism.
Only part of this genome's gene assignments is listed here.
Class: Metabolism > Biosynthesis of other secondary metabolites

## Reactions
- Chorismate => 2-Amino-2-deoxyisochorismate. 2-Amino-2-deoxyisochorismate + L-Glutamate <=> Chorismate + L-Glutamine (R08956, EC 2.6.1.86). Catalysed by 2-amino-4-deoxychorismate synthase: SMIR_28355.
- Chorismate => Anthranilate. Chorismate + L-Glutamine <=> Anthranilate + Pyruvate + L-Glutamate (R00986, EC 4.1.3.27). Catalysed by anthranilate synthase component I: SMIR_28755.
